Isoleucine, leucine, valine biosynthesis in Actinotalea JY-7876

Genome GCF_014042015.1 (Actinomycetota); 10 of 11 orthologous groups present.

- IlvA, Threonine deaminase (COG1171; EC 4.3.1.19): H2O74_RS04320 (WP_182113289.1, 410 aa)
- IlvB, Acetolactate synthase large subunit (COG0028; EC 2.2.1.6): H2O74_RS04935 (WP_182113392.1, 578 aa), H2O74_RS10765 (WP_182111583.1, 627 aa)
- IlvH, Acetolactate synthase small subunit (COG0440; EC 2.2.1.6): H2O74_RS10755 (WP_182111581.1, 174 aa)
- IlvC, Ketol-acid reductoisomerase (COG0059; EC 1.1.1.86): H2O74_RS10750 (WP_182111580.1, 342 aa)
- IlvD, Dihydroxyacid dehydratase (COG0129; EC 4.2.1.9): H2O74_RS10865 (WP_182111601.1, 569 aa)
- LeuA, Isopropylmalate synthase (COG0119; EC 2.3.3.13): H2O74_RS10185 (WP_255491897.1, 568 aa), H2O74_RS10735 (WP_255491564.1, 531 aa)
- LeuC, 3-isopropylmalate dehydratase large subunit (COG0065; EC 4.2.1.33): H2O74_RS10610 (WP_182111556.1, 488 aa)
- LeuD, 3-isopropylmalate dehydratase small subunit (COG0066; EC 4.2.1.33): H2O74_RS10605 (WP_182111555.1, 220 aa)
- IlvE, Branched-chain amino acid aminotransferase (COG0115; EC 2.6.1.42): H2O74_RS08715 (WP_182111231.1, 284 aa), H2O74_RS10740 (WP_182111578.1, 376 aa)
- AspB, Alanine aminotransferase (COG0436; EC 2.6.1.2): H2O74_RS00425 (WP_182112624.1, 389 aa), H2O74_RS04515 (WP_182113323.1, 375 aa), H2O74_RS04770 (WP_182113365.1, 406 aa), H2O74_RS13530 (WP_182112054.1, 414 aa)
Not found in this genome: TyrB (COG1448)
